# RNA biosynthesis > DNA-dependent RNA polymerase (Pol) complexes > Pol II catalytic components > subunit 2

Organism: Trochodendron aralioides
Source: MapMan bin assignment (PLAZA 5.0)

Genes assigned to this bin (2):
- TAR626G0729
- TAR624G0154

Identifier: 15.1.2.2
Parent bin: RNA biosynthesis > DNA-dependent RNA polymerase (Pol) complexes > Pol II catalytic components
